One subsystem of EMBL GEMs Hyalangium minutum DSM 14724, a genome-scale metabolic model of Hyalangium minutum DSM 14724: 3 reactions and 4 genes.
The model file names no subsystems; reactions are grouped by the subsystem or pathway that their identifiers have in BiGG, VMH, KEGG or MetaCyc, so a group may be only a fragment of its pathway.

reaction | equation | compartment | EC | gene rule | PMID
R R  butanediol dehydrogenase | Nicotinamide adenine dinucleotide + R R 2 3 Butanediol ⇌ H+ + Nicotinamide adenine dinucleotide - reduced + R Acetoin | cytosol | 1.1.1.4 | WP_044191506.1 | -
Acetoin dehydrogenase | Nicotinamide adenine dinucleotide + R Acetoin → H+ + Nicotinamide adenine dinucleotide - reduced + Diacetyl | cytosol | 1.1.1.303 | WP_044190645.1 | -
HCO3 equilibration reaction | CO2 + H2O ⇌ H+ + Bicarbonate | cytosol | 4.2.1.1 | WP_044184434.1 or WP_044188563.1 (can also be spontaneous) | -

Genes: WP_044190645.1, WP_044191506.1, WP_044184434.1, WP_044188563.1

Subsystem: Butanoate metabolism